Streptomycin biosynthesis in unclassified Muribaculaceae (metagenomic species pangenome msp_1830)
Subsystem of Gut microbiome atlas model msp_1830, a genome-scale metabolic model of unclassified Muribaculaceae (metagenomic species pangenome msp_1830). It holds 7 reactions.
The model file names no subsystems; reactions are grouped by the subsystem or pathway that their identifiers have in BiGG, VMH, KEGG or MetaCyc, so a group may be only a fragment of its pathway.

1. ATP:D-glucose 6-phosphotransferase, EC 2.7.1.1, 2.7.1.2
   ATP + D-Glucose → ADP + D-glucose-6-phosphate  (cytosol)

2. 1D-myo-inositol-3-phosphate lyase (isomerizing), EC 5.5.1.4
   D-glucose-6-phosphate ⇌ Inositol 3-phosphate  (cytosol)

3. 1D-myo-Inositol 3-phosphate phosphahydrolase, EC 3.1.3.25
   H2O + Inositol 3-phosphate → Phosphate + H+ + L-Inositol  (cytosol)

4. dTTP:alpha-D-glucose-1-phosphate thymidylyltransferase, EC 2.7.7.24, 2.7.7.33
   Glucose-1-phosphate + TTP ⇌ PPi + dTDPglucose  (cytosol)

5. dTDPglucose 4,6-hydro-lyase, EC 4.2.1.46
   dTDPglucose → H2O + dTDP-4-oxo-6-deoxy-D-glucose  (cytosol)

6. dTDP-4-dehydro-6-deoxy-D-glucose 3,5-epimerase, EC 5.1.3.13
   dTDP-4-oxo-6-deoxy-D-glucose ⇌ dTDP-4-oxo-L-rhamnose  (cytosol)

7. dTDP-6-deoxy-L-mannose:NADP+ 4-oxidoreductase, EC 1.1.1.133
   NADPH + H+ + dTDP-4-oxo-L-rhamnose → NADP + dTDP-rhamnose  (cytosol)